# DNA replication - Yersinia canariae
KEGG pathway yca03030
Organism: Yersinia canariae (Prokaryotes > Bacteria > Enterobacteria > Yersinia)
The steps and any description are KEGG's general ones. This genome's genes are matched to them by orthology.
Only part of this genome's gene assignments is listed here.
Class: Genetic Information Processing > Replication and repair

## Genes
* ligB (F0T03_00255): DNA ligase (NAD+) [K01972; EC 6.5.1.2]
* ligA (F0T03_06765): DNA ligase (NAD+) [K01972; EC 6.5.1.2]
* dnaB (F0T03_01850): replicative DNA helicase [K02314; EC 5.6.2.3]
* dnaB (F0T03_19815): replicative DNA helicase [K02314; EC 5.6.2.3]
* dnaG (F0T03_18835): DNA primase [K02316; EC 2.7.7.101]
* polA (F0T03_00135): DNA polymerase I [K02335; EC 2.7.7.7]
* dnaE (F0T03_16965): DNA polymerase III subunit alpha [K02337; EC 2.7.7.7]
* dnaN (F0T03_21645): DNA polymerase III subunit beta [K02338; EC 2.7.7.7]
* F0T03_03030: DNA polymerase III subunit chi [K02339; EC 2.7.7.7]
* holA (F0T03_15660): DNA polymerase III subunit delta [K02340; EC 2.7.7.7]
* holB (F0T03_09055): DNA polymerase III subunit delta' [K02341; EC 2.7.7.7]
* dnaQ (F0T03_05120): DNA polymerase III subunit epsilon [K02342; EC 2.7.7.7]
* F0T03_03435: DNA polymerase III subunit psi [K02344; EC 2.7.7.7]
* F0T03_19790: single-stranded DNA-binding protein SSB1 [K03111]
* rnhA (F0T03_05115): ribonuclease HI [K03469; EC 3.1.26.4]
* rnhB (F0T03_16970): ribonuclease HII [K03470; EC 3.1.26.4]
